Cell cycle organisation > DNA replication > elongation > single-stranded-DNA binding RPA complex
Asparagus officinalis, MapMan bin assignment (PLAZA 5.0)

Identifier: 13.2.3.5
Parent bin: Cell cycle organisation > DNA replication > elongation
Child terms with annotated genes: Cell cycle organisation > DNA replication > elongation > single-stranded-DNA binding RPA complex > component RPA1 (2); Cell cycle organisation > DNA replication > elongation > single-stranded-DNA binding RPA complex > component RPA2 (3); Cell cycle organisation > DNA replication > elongation > single-stranded-DNA binding RPA complex > component RPA3 (1)

Cell cycle organisation > DNA replication > elongation > single-stranded-DNA binding RPA complex > component RPA1 (2):
- evm.TU.AsparagusV1_06.443.V1.1
- evm.TU.AsparagusV1_07.2891.V1.1

Cell cycle organisation > DNA replication > elongation > single-stranded-DNA binding RPA complex > component RPA2 (3):
evm.TU.AsparagusV1_05.2458.V1.1, evm.TU.AsparagusV1_07.2409.V1.1, evm.TU.AsparagusV1_04.1645.V1.1

Cell cycle organisation > DNA replication > elongation > single-stranded-DNA binding RPA complex > component RPA3 (1):
- evm.TU.AsparagusV1_08.3194.V1.1
